A KEGG organism pathway
Organism: Syntrophomonas wolfei (Prokaryotes > Bacteria > Clostridia > Syntrophomonas)
Derived from the reference map by orthology, which does not show that the pathway is active here.

Reaction sequence 1 (genes listed for only part of it)
Step 1: D-Galactose => alpha-D-Galactose. Reaction R10619. No gene is listed for this step.
Step 2: alpha-D-Galactose => alpha-D-Galactose 1-phosphate. Reaction R01092. No gene is listed for this step.
Step 3: alpha-D-Galactose 1-phosphate + UDP-glucose <=> UDP-alpha-D-galactose + D-Glucose 1-phosphate. UDP-glucose + alpha-D-Galactose 1-phosphate <=> D-Glucose 1-phosphate + UDP-alpha-D-galactose (R00955, EC 2.7.7.12). Catalysed by UDPglucose--hexose-1-phosphate uridylyltransferase: Swol_0522.
Step 4: UDP-alpha-D-galactose <=> UDP-glucose. UDP-glucose <=> UDP-alpha-D-galactose (R00291, EC 5.1.3.2). Catalysed by UDP-glucose 4-epimerase: Swol_1942.

Further reactions
D-Tagatose 6-phosphate <=> D-Tagatose 1,6-bisphosphate. D-Tagatose 6-phosphate + ATP <=> D-Tagatose 1,6-bisphosphate + ADP (R03236, EC 2.7.1.11). Catalysed by 6-phosphofructokinase 1: Swol_2041; ATP-dependent phosphofructokinase / diphosphate-dependent phosphofructokinase: Swol_1170.
D-Tagatose 6-phosphate <=> D-Tagatose 1,6-bisphosphate. CTP + D-Tagatose 6-phosphate <=> CDP + D-Tagatose 1,6-bisphosphate (R03237, EC 2.7.1.11). Catalysed by 6-phosphofructokinase 1: Swol_2041.
D-Tagatose 6-phosphate <=> D-Tagatose 1,6-bisphosphate. UTP + D-Tagatose 6-phosphate <=> UDP + D-Tagatose 1,6-bisphosphate (R03238, EC 2.7.1.11). Catalysed by 6-phosphofructokinase 1: Swol_2041.
D-Tagatose 6-phosphate <=> D-Tagatose 1,6-bisphosphate. ITP + D-Tagatose 6-phosphate <=> IDP + D-Tagatose 1,6-bisphosphate (R03239, EC 2.7.1.11). Catalysed by 6-phosphofructokinase 1: Swol_2041.
alpha-D-Glucose <=> alpha-D-Glucose 6-phosphate. ATP + alpha-D-Glucose <=> ADP + alpha-D-Glucose 6-phosphate (R01786, EC 2.7.1.2). Catalysed by glucokinase: Swol_0259.
D-Glucose 1-phosphate <=> alpha-D-Glucose 6-phosphate (R00959, EC 5.4.2.2). Catalysed by phosphomannomutase / phosphoglucomutase: Swol_1915, Swol_2154.

The pathway described above: Galactose metabolism - Syntrophomonas wolfei
KEGG pathway swo00052
Class: Metabolism > Carbohydrate metabolism
